AGORA2 Salmonella enterica subsp enterica serovar Typhimurium str TN061786: Glycolysis/gluconeogenesis
Organism: Salmonella enterica subsp enterica serovar Typhimurium str TN061786
39 reactions and 69 genes.

1. 6-phospho-beta-glucosidase (6PHBG), EC 3.2.1.86
   Water + Salicin 6-phosphate → 2-(Hydroxymethyl)phenol + D-Glucose 6-phosphate  (cytosol)
   Genes: WP_001270489.1 or AX02_RS20325 or WP_001230141.1 or WP_000078785.1

2. alpha-D-Glucose 6-phosphate ketol-isomerase (G6PI), EC 5.3.1.9
   D-Glucose 6-phosphate ⇌ beta-D-glucose 6-phosphate  (cytosol)
   Genes: AX02_RS01785 or WP_000790037.1

3. beta-D-Glucose 6-phosphate ketol-isomerase (G6PI3), EC 5.3.1.9
   beta-D-glucose 6-phosphate ⇌ D-Fructose 6-phosphate  (cytosol)
   Genes: AX02_RS01785 or WP_000790037.1

4. Phosphofructokinase (PFK), EC 2.7.1.11
   ATP + D-Fructose 6-phosphate → ADP + D-Fructose 1,6-bisphosphate + proton  (cytosol)
   Genes: AX02_RS10710 or AX02_RS00960

5. Fructose-Bisphosphate Aldolase (FBA), EC 4.1.2.13
   D-Fructose 1,6-bisphosphate ⇌ Dihydroxyacetone phosphate + Glyceraldehyde 3-phosphate  (cytosol)
   Genes: AX02_RS20430 or AX02_RS15420

6. Triose-Phosphate Isomerase (TPI), EC 5.3.1.1
   Dihydroxyacetone phosphate ⇌ Glyceraldehyde 3-phosphate  (cytosol)
   Genes: AX02_RS02895 or AX02_RS01055

7. Glyceraldehyde-3-Phosphate Dehydrogenase (GAPD), EC 1.2.1.12, 1.2.1.59
   Glyceraldehyde 3-phosphate + Nicotinamide adenine dinucleotide + hydrogenphosphate ⇌ 3-Phospho-D-glyceroyl phosphate + proton + Nicotinamide adenine dinucleotide - reduced  (cytosol)
   Genes: AX02_RS10510

8. Acylphosphatase (ACYP), EC 3.6.1.7
   3-Phospho-D-glyceroyl phosphate + Water → 3-Phospho-D-glycerate + proton + hydrogenphosphate  (cytosol)
   Genes: AX02_RS09365

9. Phosphoglycerate Kinase (PGK), EC 2.7.2.3
   3-Phospho-D-glycerate + ATP ⇌ 3-Phospho-D-glyceroyl phosphate + ADP  (cytosol)
   Genes: AX02_RS20435 or WP_000111274.1

10. Diphosphoglyceromutase (DPGM), EC 5.4.2.4
   3-Phospho-D-glyceroyl phosphate ⇌ 2,3-bisphosphonato-D-glycerate(5-) + proton  (cytosol)
   Genes: AX02_RS15225 or AX02_RS15120 or WP_001103643.1

11. D-Glyceraldehyde-3-phosphate:NADP+ oxidoreductase(phosphorylating) (GAPD_NADP), EC 1.2.1.13, 1.2.1.59
   Glyceraldehyde 3-phosphate + Nicotinamide adenine dinucleotide phosphate + hydrogenphosphate ⇌ 3-Phospho-D-glyceroyl phosphate + proton + Nicotinamide adenine dinucleotide phosphate - reduced  (cytosol)
   Genes: AX02_RS03355 or AX02_RS11745

12. Phosphoglycerate Mutase (PGM), EC 5.4.2.1, 5.4.2.11, 5.4.2.12
   D-Glycerate 2-phosphate ⇌ 3-Phospho-D-glycerate  (cytosol)
   Genes: (AX02_RS07870 or AX02_RS03695) or (AX02_RS23825 or WP_000116576.1)

13. Fructose-Bisphosphatase (FBP), EC 3.1.3.11
   D-Fructose 1,6-bisphosphate + Water → D-Fructose 6-phosphate + hydrogenphosphate  (cytosol)
   Genes: AX02_RS01075 or AX02_RS02790 or AX02_RS15070

14. Glucose-6-Phosphate Isomerase (PGI), EC 5.3.1.9
   D-Glucose 6-phosphate ⇌ D-Fructose 6-phosphate  (cytosol)
   Genes: WP_000790037.1 or AX02_RS01785

15. Phosphoglucomutase (PGMT), EC 5.4.2.2, 5.4.2.5, 5.4.2.8
   D-Glucose 1-phosphate ⇌ D-Glucose 6-phosphate  (cytosol)
   Genes: AX02_RS07475

16. Salicin 6 phosphate glucohydrolase (6PHBG2), EC 3.2.1.86
   Water + Salicin 6-phosphate → 2-(Hydroxymethyl)phenol + beta-D-glucose 6-phosphate  (cytosol)
   Genes: (WP_001270489.1 or AX02_RS20325 or WP_001230141.1 or WP_000078785.1) or (AX02_RS20325 or WP_001270489.1 or WP_001230141.1 or WP_000078785.1)

17. Arbutin 6-phosphate glucohydrolase (AB6PGH), EC 3.2.1.86
   Arbutin 6-phosphate + Water → D-Glucose 6-phosphate + Hydroquinone  (cytosol)
   Genes: AX02_RS20325 or WP_001270489.1 or WP_000078785.1 or WP_001230141.1

18. Arbutin 6-phosphate glucohydrolase (AB6PGH2), EC 3.2.1.86
   Arbutin 6-phosphate + Water → beta-D-glucose 6-phosphate + Hydroquinone  (cytosol)
   Genes: (WP_001230141.1 or WP_000078785.1 or WP_001270489.1 or AX02_RS20325) or (AX02_RS20325 or WP_001270489.1 or WP_000078785.1 or WP_001230141.1)

19. alcohol dehydrogenase (ethanol) (ALCD2x), EC 1.1.1.1, 1.1.1.71
   Ethanol + Nicotinamide adenine dinucleotide ⇌ Acetaldehyde + proton + Nicotinamide adenine dinucleotide - reduced  (cytosol)
   Genes: (AX02_RS12970 or AX02_RS03160 or WP_000864924.1 or WP_001058724.1 or AX02_RS11975 or WP_044815481.1) or (WP_000864924.1 or AX02_RS12970 or AX02_RS03160 or WP_044815481.1 or AX02_RS11975 or WP_001058724.1)

20. Aldehyde Dehydrogenase (Acetaldehyde, NAD) (ALDD2x), EC 1.2.1.3, 1.2.1.5
   Acetaldehyde + Water + Nicotinamide adenine dinucleotide → Acetate + 2 proton + Nicotinamide adenine dinucleotide - reduced  (cytosol)
   Genes: WP_001097680.1 or AX02_RS20755 or WP_000153505.1

21. Acetyl Coenzyme A Synthetase (ACS), EC 6.2.1.1
   Acetate + ATP + Coenzyme A → Acetyl-CoA + AMP + Diphosphate  (cytosol)
   Genes: WP_000083882.1 or AX02_RS02070

22. pyruvate dehydrogenase (dihydrolipoamide) reversible (PDHbr), EC 2.3.1.12
   S-Acetyldihydrolipoamide + Coenzyme A ⇌ Acetyl-CoA + dihydrolipoamide  (cytosol)
   Genes: AX02_RS04580

23. pyruvate dehydrogenase (dihydrolipoamide dehydrogenase) (PDHc), EC 1.8.1.4
   dihydrolipoamide + Nicotinamide adenine dinucleotide → proton + lipoamide + Nicotinamide adenine dinucleotide - reduced  (cytosol)
   Genes: AX02_RS06765 or WP_000972957.1

24. Thiamin diphosphate carboxylase (THMPPC)
   Acetaldehyde + Thiamine diphosphate ⇌ Hydroxy ethyl Thiamin diphosphate  (cytosol)
   Genes: AX02_RS16825 or AX02_RS16825

25. aldehyde dehydrogenase D glyceraldehyde NAD (ALDD8x)
   D-Glyceraldehyde + Water + Nicotinamide adenine dinucleotide → D-glycerate + 2 proton + Nicotinamide adenine dinucleotide - reduced  (cytosol)
   Genes: WP_000153505.1 or WP_001097680.1 or AX02_RS20755

26. 6-phospho-beta-glucosidase (BGLA1), EC 3.2.1.86
   6-Phospho-beta-D-glucosyl-(1,4)-D-glucose + Water → D-Glucose 6-phosphate + D-glucose  (cytosol)
   Genes: (WP_000078785.1 or WP_001230141.1 or AX02_RS20325 or WP_001270489.1) or (WP_001230141.1 or WP_000078785.1 or AX02_RS20325 or WP_001270489.1)

27. aldose 1-epimerase (glucose), reversible (GALM1r), EC 5.1.3.3
   beta D-glucose ⇌ D-glucose  (cytosol)
   Genes: (WP_001675468.1 or AX02_RS07880) or AX02_RS07895

28. Hexokinase (D-Glucose:ATP) (HEX1), EC 2.7.1.1, 2.7.1.2
   ATP + D-glucose → ADP + D-Glucose 6-phosphate + proton  (cytosol)
   Genes: AX02_RS16815 or WP_000170380.1

29. Enolase (ENO), EC 4.2.1.11
   D-Glycerate 2-phosphate ⇌ Water + Phosphoenolpyruvate  (cytosol)
   Genes: (WP_000036734.1 or AX02_RS19770) or (WP_001255561.1 or AX02_RS16300)

30. Pyruvate Kinase (PYK), EC 2.7.1.40
   ADP + proton + Phosphoenolpyruvate → ATP + Pyruvate  (cytosol)
   Genes: AX02_RS13770 or AX02_RS10980

31. L-Lactate Dehydrogenase (LDH_L), EC 1.1.1.27
   L-lactate + Nicotinamide adenine dinucleotide ⇌ proton + Nicotinamide adenine dinucleotide - reduced + Pyruvate  (cytosol)
   Genes: AX02_RS23770 or AX02_RS23770

32. phosphoenolpyruvate synthase (PPS), EC 2.7.9.2
   ATP + Water + Pyruvate → AMP + 2 proton + Phosphoenolpyruvate + hydrogenphosphate  (cytosol)
   Genes: WP_000069340.1 or AX02_RS10835

33. fructose-1-phosphate kinase (FRUK), EC 2.7.1.56
   ATP + D-Fructose 1-phosphate → ADP + D-Fructose 1,6-bisphosphate + proton  (cytosol)
   Genes: ((AX02_RS15760 or WP_001520582.1 or WP_000091249.1) and unknown gene) or (AX02_RS07885 or WP_001049367.1)

34. Glucose-1-phosphatase, irreversible (G1PPi)
   D-Glucose 1-phosphate + Water → D-glucose + hydrogenphosphate  (cytosol)
   Genes: AX02_RS09555 or WP_000965695.1

35. glucose-1-phosphate adenylyltransferase (GLGC), EC 2.7.7.27
   ATP + D-Glucose 1-phosphate + proton → ADP alpha-D-glucoside(2-) + Diphosphate  (cytosol)
   Genes: (AX02_RS22925 or WP_000253995.1) and unknown gene

36. ATPD-glucose 6-phosphotransferase (HEXb), EC 2.7.1.1
   ATP + beta D-glucose → ADP + beta-D-glucose 6-phosphate + proton  (cytosol)
   Genes: AX02_RS16815 or WP_000170380.1

37. 3-Phospho-D-erythronate hydro-lyase (PEHL)
   3-Phospho-D-erythronate ⇌ Water + Phosphoenol-4-deoxy-3-tetrulosonate  (cytosol)
   Genes: AX02_RS16300 or WP_001255561.1

38. Phosphoenolpyruvate Carboxykinase (GTP) (PEPCK), EC 4.1.1.32
   GTP + Oxaloacetate → Carbon dioxide + GDP + Phosphoenolpyruvate  (cytosol)
   Genes: WP_001541625.1 or AX02_RS23955

39. Phosphofructokinase (PFK_2), EC 2.7.1.11
   ATP + D-Tagatose 6-phosphate → ADP + proton + D-Tagatose 1,6-biphosphate  (cytosol)
   Genes: (unknown gene and (WP_001520582.1 or WP_000091249.1 or AX02_RS15760)) or AX02_RS00960 or (WP_001049367.1 or AX02_RS07885)

Genes: WP_001270489.1, AX02_RS20325, WP_001230141.1, WP_000078785.1, WP_000083882.1, AX02_RS02070, AX02_RS09365, AX02_RS12970, AX02_RS03160, WP_000864924.1, WP_001058724.1, AX02_RS11975, WP_044815481.1, WP_001097680.1, AX02_RS20755, WP_000153505.1, AX02_RS15225, AX02_RS15120, WP_001103643.1, WP_000036734.1, AX02_RS19770, WP_001255561.1, AX02_RS16300, AX02_RS20430, AX02_RS15420, AX02_RS01075, AX02_RS02790, AX02_RS15070, AX02_RS15760, WP_001520582.1, WP_000091249.1, AX02_RS07885, WP_001049367.1, AX02_RS09555, WP_000965695.1, AX02_RS01785, WP_000790037.1, WP_001675468.1, AX02_RS07880, AX02_RS07895, AX02_RS10510, AX02_RS03355, AX02_RS11745, AX02_RS22925, WP_000253995.1, AX02_RS16815, WP_000170380.1, AX02_RS23770, AX02_RS04580, AX02_RS06765, WP_000972957.1, WP_001541625.1, AX02_RS23955, AX02_RS10710, AX02_RS00960, AX02_RS20435, WP_000111274.1, AX02_RS07870, AX02_RS03695, AX02_RS23825, WP_000116576.1, AX02_RS07475, WP_000069340.1, AX02_RS10835, AX02_RS13770, AX02_RS10980, AX02_RS16825, AX02_RS02895, AX02_RS01055